Clostridium_sp__KNHs209_SEED_model (LuisSoares/MMinte): Streptomycin biosynthesis
Organism: Kineothrix alysoides
6 reactions and 8 genes.
The model file names no subsystems; reactions are grouped by the subsystem or pathway that their identifiers have in BiGG, VMH, KEGG or MetaCyc, so a group may be only a fragment of its pathway.

- NAD + L-Inositol ⇌ NADH + H+ + 2-Inosose in the cytosol_0. myo-Inositol:NAD+ 2-oxidoreductase (EC 1.1.1.18), encoded by fig|1469948.3.peg.4352 or fig|1469948.3.peg.490.
- Glucose-1-phosphate + TTP ⇌ PPi + dTDPglucose in the cytosol_0. dTTP:alpha-D-glucose-1-phosphate thymidylyltransferase (EC 2.7.7.24), encoded by fig|1469948.3.peg.3966.
- dTDPglucose → H2O + dTDP-4-oxo-6-deoxy-D-glucose in the cytosol_0. dTDPglucose 4,6-hydro-lyase (EC 4.2.1.46), encoded by fig|1469948.3.peg.3965.
- dTDP-4-oxo-6-deoxy-D-glucose ⇌ dTDP-4-oxo-L-rhamnose in the cytosol_0. dTDP-4-dehydro-6-deoxy-D-glucose 3,5-epimerase (EC 5.1.3.13), encoded by fig|1469948.3.peg.3968.
- NADP + dTDP-rhamnose ⇌ NADPH + H+ + dTDP-4-oxo-L-rhamnose in the cytosol_0. dTDP-6-deoxy-L-mannose:NADP+ 4-oxidoreductase (EC 1.1.1.133), encoded by (fig|1469948.3.peg.636 or fig|1469948.3.peg.3792) or (fig|1469948.3.peg.636 or fig|1469948.3.peg.3792).
- ATP + D-Glucose ⇌ ADP + H+ + D-glucose-6-phosphate in the cytosol_0. ATP:D-glucose 6-phosphotransferase (EC 2.7.1.1, 2.7.1.2), encoded by fig|1469948.3.peg.3647.